Organism: Actinoplanes lutulentus. Proteins placed by automatic annotation (unreviewed entries).

Sub-pathway: L-homoserine from L-aspartate
Step 1 of 3: aspartate kinase (EC 2.7.2.4). Genes: B0I29_124144 (A0A327Z0Y8)
  L-aspartate + ATP = 4-phospho-L-aspartate + ADP [RHEA:23776]
Step 2 of 3: aspartate-semialdehyde dehydrogenase (EC 1.2.1.11). Genes: asd (B0I29_124145, A0A327YZS3), asd (B0I29_104259, A0A327ZES6)
  L-aspartate 4-semialdehyde + phosphate + NADP(+) = 4-phospho-L-aspartate + NADPH + H(+) [RHEA:24284]
Step 3 of 3: homoserine dehydrogenase (EC 1.1.1.3). Genes: B0I29_113248 (A0A327Z8K1)
  L-homoserine + NAD(+) = L-aspartate 4-semialdehyde + NADH + H(+) [RHEA:15757]
  L-homoserine + NADP(+) = L-aspartate 4-semialdehyde + NADPH + H(+) [RHEA:15761]

Sub-pathway: L-methionine from L-homocysteine (MetH route)
Step 1 of 1: methionine synthase (EC 2.1.1.13). Genes: B0I29_107153 (A0A327ZC61)
  (6S)-5-methyl-5,6,7,8-tetrahydrofolate + L-homocysteine = (6S)-5,6,7,8-tetrahydrofolate + L-methionine [RHEA:11172]

Sub-pathway: O-acetyl-L-homoserine from L-homoserine
Step 1 of 1: homoserine O-acetyltransferase (EC 2.3.1.31). Genes: metXA (B0I29_116213, A0A327Z785)
  L-homoserine + acetyl-CoA = O-acetyl-L-homoserine + CoA [RHEA:13701]

Pathway: L-methionine biosynthesis via de novo pathway (amino-acid biosynthesis) in Actinoplanes lutulentus.
